(R)-mevalonate degradation in Apilactobacillus bombintestini

Class: Metabolic intermediate metabolism. Proteins placed by automatic annotation (unreviewed entries).

Sub-pathway: (S)-3-hydroxy-3-methylglutaryl-CoA from (R)-mevalonate
Step 1 of 1: hydroxymethylglutaryl-CoA reductase (EC 1.1.1.88). Genes: D7I45_05555 (A0A387B1E2)
  (R)-mevalonate + 2 NAD(+) + CoA = (3S)-3-hydroxy-3-methylglutaryl-CoA + 2 NADH + 2 H(+) [RHEA:14833]
